Organism: Aaosphaeria arxii CBS 175.79. Proteins placed by automatic annotation (unreviewed entries).

Other members. Genes: BU24DRAFT_427954 (A0A6A5XAA8), BU24DRAFT_493728 (A0A6A5XJY6)

Pathway: protein neddylation (protein modification) in Aaosphaeria arxii CBS 175.79.
